# RNA biosynthesis > RNA polymerase II-dependent transcription > RNA polymerase-II phosphorylation/dephosphorylation > group-II phosphatase

Organism: Chenopodium quinoa
Source: MapMan bin assignment (MapMan store resource 546)

Genes assigned to this bin (6):
aur62016253-ra, aur62042619-ra, aur62005899-ra, aur62016941-ra, aur62014762-ra, aur62015372-ra

Identifier: 15.3.2.3
Parent bin: RNA biosynthesis > RNA polymerase II-dependent transcription > RNA polymerase-II phosphorylation/dephosphorylation
